Organism: Gossypium gossypioides. Proteins placed by automatic annotation (unreviewed entries).

Member: molybdopterin synthase (EC 2.8.1.12). Genes: Gogos_016631 (A0A7J9B8E6)
  2 [molybdopterin-synthase sulfur-carrier protein]-C-terminal-Gly-aminoethanethioate + cyclic pyranopterin phosphate + H2O = molybdopterin + 2 [molybdopterin-synthase sulfur-carrier protein]-C-terminal Gly-Gly + 2 H(+) [RHEA:26333]
Member: molybdopterin molybdotransferase (EC 2.10.1.1); molybdopterin adenylyltransferase (EC 2.7.7.75). Genes: Gogos_007707 (A0A7J9C9J3)
  adenylyl-molybdopterin + molybdate = Mo-molybdopterin + AMP + H(+) [RHEA:35047]
  molybdopterin + ATP + H(+) = adenylyl-molybdopterin + diphosphate [RHEA:31331]
Member: cyclic pyranopterin monophosphate synthase (EC 4.6.1.17). Genes: Gogos_014546 (A0A7J9BZ13)
  (8S)-3',8-cyclo-7,8-dihydroguanosine 5'-triphosphate = cyclic pyranopterin phosphate + diphosphate [RHEA:49580]
Other members. Genes: Gogos_009656 (A0A7J9BIP9)

Pathway: molybdopterin biosynthesis (cofactor biosynthesis) in Gossypium gossypioides.
